PpGpp biosynthesis in Kribbella italica

Class: Purine metabolism. Proteins placed by automatic annotation (unreviewed entries).

Sub-pathway: ppGpp from GTP
Step 1 of 2: GTP diphosphokinase (EC 2.7.6.5). Genes: HDA39_002873 (A0A7W9J688)
  GTP + ATP = guanosine 3'-diphosphate 5'-triphosphate + AMP [RHEA:22088]
